1,4-dihydroxy-2-naphthoate biosynthesis in Actinocrispum wychmicini

Class: Quinol/quinone metabolism. Proteins placed by automatic annotation (unreviewed entries).

Sub-pathway: 1,4-dihydroxy-2-naphthoate from chorismate
Step 2 of 7: 2-succinyl-5-enolpyruvyl-6-hydroxy-3-cyclohexene-1-carboxylic-acid synthase (EC 2.2.1.9). Genes: menD (EV192_1011044, A0A4R2K5U7)
  isochorismate + 2-oxoglutarate + H(+) = 5-enolpyruvoyl-6-hydroxy-2-succinyl-cyclohex-3-ene-1-carboxylate + CO2 [RHEA:25593]
Step 4 of 7: o-succinylbenzoate synthase (EC 4.2.1.113). Genes: menC (EV192_12316, A0A4R2IPQ8)
  (1R,6R)-6-hydroxy-2-succinyl-cyclohexa-2,4-diene-1-carboxylate = 2-succinylbenzoate + H2O [RHEA:10196]
Step 6 of 7: 1,4-dihydroxy-2-naphthoyl-CoA synthase (EC 4.1.3.36). Genes: menB (EV192_1011043, A0A4R2KFH3)
  2-succinylbenzoyl-CoA + H(+) = 1,4-dihydroxy-2-naphthoyl-CoA + H2O [RHEA:26562]

Not placed at a step:
Other members. Genes: EV192_104559 (A0A4R2JR74), EV192_103344 (A0A4R2JUQ4)
